Phosphatidylinositol phosphate biosynthesis in Polymorphospora rubra

Class: Phospholipid metabolism. Proteins placed by automatic annotation (unreviewed entries).

Member. Genes: Prubr_48400 (A0A810N6L3)
  a CDP-1,2-diacyl-sn-glycerol + 1D-myo-inositol 3-phosphate = a 1,2-diacyl-sn-glycero-3-phospho-(1D-myo-inositol-3-phosphate) + CMP + H(+) [RHEA:60504]
  1,2-di-(9Z-octadecenoyl)-sn-glycero-3-cytidine-5'-diphosphate + 1D-myo-inositol 3-phosphate = 1,2-di-(9Z-octadecenoyl)-sn-glycero-3-phospho-(1D-myo-inositol-3-phosphate) + CMP + H(+) [RHEA:61216]
